Mild drought

Organism: Quercus suber
Source: Plant Reactome R-QSU-9928970

Inferred computationally, by protein orthology, from the curated rice pathway; names of forms and residue numbers follow that pathway's proteins.

Parent pathway: Flowering under drought stress
Contains the pathways:
- Drought escape (DE) via ABA-dependent pathway
- Drought escape (DE) via ABA-independent pathway

Members (sub-pathways included) (7): gene-CFP56_37761, gene-CFP56_40393, gene-CFP56_46372, gene-CFP56_47227, gene-CFP56_53428, gene-CFP56_62247, gene-CFP56_68967